MapMan bin: Multi-process regulation > calcium-dependent signalling > CBL-CIPK calcium sensor and kinase complex
Species: Miscanthus sinensis
Database: MapMan bin assignment (PLAZA 5.0)
Identifier: 27.7.6
Parent bin: Multi-process regulation > calcium-dependent signalling
Child terms with annotated genes: Multi-process regulation > calcium-dependent signalling > CBL-CIPK calcium sensor and kinase complex > calcium sensor (CBL) (20); Multi-process regulation > calcium-dependent signalling > CBL-CIPK calcium sensor and kinase complex > CBL-dependent protein kinase (CIPK) (53)

Multi-process regulation > calcium-dependent signalling > CBL-CIPK calcium sensor and kinase complex > calcium sensor (CBL) (20):
Misin01G278000 Misin16G211500 Misin05G178800 Misin15G164100 Misin06G240100 Misin15G070200 Misin06G171100 Misin02G269400 Misin14G027400 Misin01G135700 Misin05G187000 Misin05G258400 Misin08G136400 Misin06G188400 MisinT296100 Misin02G140300 Misin02G140200 Misin08G123300 Misin14G145000 Misin17G213900

Multi-process regulation > calcium-dependent signalling > CBL-CIPK calcium sensor and kinase complex > CBL-dependent protein kinase (CIPK) (53):
Misin06G119500, Misin02G340400, Misin07G048300, Misin13G117700, Misin17G173000, Misin10G033400, Misin14G041700, Misin06G014900, Misin09G010700, Misin03G014000, Misin03G340700, Misin16G199000, Misin03G167800, Misin08G044300, Misin17G039800, Misin04G394700, Misin01G501700, Misin17G112800, Misin16G103000, Misin06G014700, Misin15G044000, Misin02G499200, Misin02G362400, Misin15G168900, Misin05G316000,
Misin03G367000, Misin05G277100, Misin05G135300, Misin14G156100, Misin04G028100, Misin04G402400, Misin03G167900, Misin15G169600, Misin07G299500, Misin06G269000, Misin01G372100, Misin19G178300, Misin16G049800, Misin15G006900, Misin05G027400, MisinT044200, Misin01G137500, Misin16G174100, Misin14G049500, Misin05G372100, Misin17G202500, Misin04G188900, Misin10G033300, Misin01G360100, Misin04G393700,
Misin04G394500, MisinT332300, Misin02G138000
